IMP biosynthesis via salvage pathway in Corynebacterium matruchotii ATCC 14266

Class: Purine metabolism. Proteins placed by automatic annotation (unreviewed entries).

Sub-pathway: IMP from hypoxanthine
Step 1 of 1: hypoxanthine phosphoribosyltransferase (EC 2.4.2.8). Genes: hpt (HMPREF0299_7528, E0DDL1)
  GMP + diphosphate = guanine + 5-phospho-alpha-D-ribose 1-diphosphate [RHEA:25424]
  IMP + diphosphate = hypoxanthine + 5-phospho-alpha-D-ribose 1-diphosphate [RHEA:17973]
